Organism: Flavobacterium chilense. Proteins placed by automatic annotation (unreviewed entries).

Sub-pathway: FMN from riboflavin (ATP route)
Step 1 of 1: riboflavin kinase (EC 2.7.1.26); FAD synthase (EC 2.7.7.2). Genes: SAMN05444484_102517 (A0A1M7DC57)
  riboflavin + ATP = FMN + ADP + H(+) [RHEA:14357]
  FMN + ATP + H(+) = FAD + diphosphate [RHEA:17237]

Pathway: FMN biosynthesis (cofactor biosynthesis) in Flavobacterium chilense.
